Molybdopterin biosynthesis in Marininema halotolerans

Class: Cofactor biosynthesis. Proteins placed by automatic annotation (unreviewed entries).

Member: molybdopterin molybdotransferase (EC 2.10.1.1). Genes: SAMN05444972_11098 (A0A1I6TLD3), SAMN05444972_110150 (A0A1I6TN65)
  adenylyl-molybdopterin + molybdate = Mo-molybdopterin + AMP + H(+) [RHEA:35047]
Member: GTP 3',8-cyclase (EC 4.1.99.22). Genes: moaA (SAMN05444972_11099, A0A1I6TLB1)
  GTP + AH2 + S-adenosyl-L-methionine = (8S)-3',8-cyclo-7,8-dihydroguanosine 5'-triphosphate + 5'-deoxyadenosine + L-methionine + A + H(+) [RHEA:49576]
Member: cyclic pyranopterin monophosphate synthase (EC 4.6.1.17). Genes: moaC (SAMN05444972_110100, A0A1I6TL78)
  (8S)-3',8-cyclo-7,8-dihydroguanosine 5'-triphosphate = cyclic pyranopterin phosphate + diphosphate [RHEA:49580]
Other members. Genes: SAMN05444972_110101 (A0A1I6TLD5)
